Organism: Homo sapiens
Evidence: text mining, prediction, high-throughput screens or automatic expansion of pathway diagrams; not curated as such by hand

Text-mined or predicted regulation:
- Transcription factors without a cited paper, each regulates transcription of [this gene product]: PRDM14 [PAZAR, DoRothEA confidence D]

Target: RNASE9
Identifier: P60153
Protein name: Inactive ribonuclease-like protein 9